EMBL GEMs Ehrlichia minasensis UFMG EV, a genome-scale metabolic model of Ehrlichia minasensis UFMG EV: subsystems with one or two reactions
The model file names no subsystems; reactions are grouped by the subsystem or pathway that their identifiers have in BiGG, VMH, KEGG or MetaCyc, so a group may be only a fragment of its pathway.

PHAs Metabolism
1. 3 Hydroxyacyl ACPCoA Transacylase
   (R)-3-Hydroxyhexanoyl-[acyl-carrier protein] + CoA ⇌ Acyl carrier protein + (R)-Hydroxyhexanoyl-CoA  (cytosol)
2. 3R  3 Hydroxyacyl CoANADP oxidoreductase, EC 1.1.1.36
   3-Oxohexanoyl-CoA + H+ + NADPH ⇌ NADP+ + (R)-Hydroxyhexanoyl-CoA  (cytosol)

Benzoate degradation
1. 3-oxoadipyl-CoA thiolase, EC 2.3.1.174
   CoA + 3-Oxoadipyl-CoA → Acetyl-CoA + Succinyl-CoA  (cytosol)

Tyrosine metabolism
1. 4 carboxy 2 hydroxymuconate 6 semialdehyde dehydrogenase, EC 1.2.1.60
   H2O + NAD+ + 2-Hydroxy-5-carboxymethylmuconate-Semialdehyde → 2 H+ + NADH + 5-Carboxymethyl-2-hydroxymuconate  (cytosol)

Lipids
1. Acetyl CoA C acyltransferase  decanoyl CoA, EC 2.3.1.16
   Acetyl-CoA + Decanoyl CoA ⇌ 3-Oxododecanoyl-CoA + CoA  (cytosol)
2. Acyl CoA dehydrogenase  decanoyl CoA, EC 1.1.1, 1.3.99.3
   NAD+ + Decanoyl CoA ⇌ Trans-Dec-2-enoyl-CoA + H+ + NADH  (cytosol)

Nucleotides and nucleic acids
1. Deoxycytidine kinase, EC 2.7.1.145, 2.7.1.213, 2.7.1.74
   ATP + Deoxycytidine → ADP + DCMP + H+  (cytosol)
2. Deoxyinosine kinase
   ATP + Deoxyinosine → ADP + DIMP  (cytosol)

Nucleotides
1. Adenylate kinase (d form)
   DAMP + DATP ⇌ 2 DADP  (cytosol)
   Genes: WP_045171314.1

Coenzymes and prosthetic groups
1. 4 amino 5 hydroxymethyl 2 methylpyrimidine synthetase
   5-amino-1-(5-phospho-D-ribosyl)imidazole + H2O → 4-Amino-5-hydroxymethyl-2-methylpyrimidine + Glycolaldehyde + 0.5 O2 + Phosphate  (cytosol)
   Genes: WP_045170635.1

Purine metabolism (De novo)
1. Phosphoribosylaminoimidazole carboxylase  ATP dependent
   5-amino-1-(5-phospho-D-ribosyl)imidazole + ATP + CO2 + H2O → 5-amino-1-(5-phospho-D-ribosyl)imidazole-4-carboxylate + ADP + 2 H+ + Phosphate  (cytosol)
   Genes: WP_045170720.1 and WP_045170966.1

Starch and sucrose metabolism
1. Beta-glucoside kinase
   ATP + H2O + Cellobiose → ADP + D-Glucose 6-phosphate + D-Glucose + H+  (cytosol)

Cellulose Metabolism
1. Cellobiose phosphorylase, EC 2.4.1.20
   Phosphate + Cellobiose ⇌ D-Glucose 1-phosphate + D-Glucose  (cytosol)

Secondary transporters
1. Chorismate transport inout via proton symport
   H+ [extracellular space] + Chorismate [extracellular space] ⇌ Chorismate [cytosol] + H+ [cytosol]

Methionine Metabolism
1. Methionine adenosyltransferase, EC 2.5.1.6
   ATP + H2O + L-Methionine → S-Adenosyl-L-methionine + Phosphate + Diphosphate  (cytosol)
   Genes: WP_045171207.1
2. Cytosine 5 methyltransferase, EC 2.1.1.37
   S-Adenosyl-L-methionine + Cytosine ⇌ S-Adenosyl-L-homocysteine + H+ + 5-Methylcytosine  (cytosol)

Purine metabolism
1. Deoxyadenosine kinase, EC 2.7.1.76
   ATP + Deoxyadenosine → ADP + DAMP + H+  (cytosol)
2. Deoxyguanosine kinase, EC 2.7.1.113, 2.7.1.145, 2.7.1.74
   ATP + Deoxyguanosine → ADP + DGMP + H+  (cytosol)

Folate biosynthesis
1. Dihydroneopterin aldolase
   Dihydroneopterin → Glycolaldehyde + 2 Amino 4 hydroxy 6 hydroxymethyl 7 8 dihydropteridine  (cytosol)
2. Dihydropteroate synthase
   4-Aminobenzoate + 2 Amino 4 hydroxy 6 hydroxymethyl 7 8 dihydropteridine → Dihydropteroate + H2O  (cytosol)
   Genes: WP_045171254.1

Phenylacetyl-CoA pathway
1. 1,2-Dihydroxy-1,2-dihydrophenylacetyl-CoA Hydratase/Isomerase/Ketothiolase complex
   CoA + 2 H2O + 1,2-Dihydroxy-1,2-dihydrophenylacetyl-CoA → (3S)-3-Hydroxyadipyl-CoA + Acetyl-CoA + H+ + H2  (cytosol)

Riboflavin metabolism
1. GTP cyclohydrolase II
   GTP + 3 H2O → Formate + 2 H+ + Diphosphate + 2 5 Diamino 6 hydroxy 4 5 phosphoribosylamino pyrimidine  (cytosol)
   Genes: WP_045171098.1 or WP_045171237.1
2. Diaminohydroxyphosphoribosylaminopyrimidine deaminase
   H+ + H2O + 2 5 Diamino 6 hydroxy 4 5 phosphoribosylamino pyrimidine → 5-Amino-6-(5'-phosphoribosylamino)uracil + Ammonium  (cytosol)
   Genes: WP_045170971.1

Nitrogen metabolism
1. Glutamate dehydrogenase (NAD), EC 1.4.1.3
   L-Glutamate + H2O + NAD+ ⇌ 2-Oxoglutarate + 2 H+ + NADH + Ammonia  (cytosol)

Glycine and Serine Metabolism
1. Glycine hydroxymethyltransferase, reversible, EC 2.1.2.1
   L-Serine + 5,6,7,8-Tetrahydrofolate ⇌ Glycine + H2O + 5,10-Methylenetetrahydrofolate  (cytosol)
   Genes: WP_045171061.1

Glutamate metabolism
1. Glutamine synthetase, EC 6.3.1.2
   ATP + L-Glutamate + Ammonium → ADP + L-Glutamine + H+ + Phosphate  (cytosol)
   Genes: WP_045170793.1 or WP_045171161.1
2. Glutamate dehydrogenase  NAD, EC 1.4.1.4
   L-Glutamate + H2O + NAD+ → 2-Oxoglutarate + H+ + NADH + Ammonium  (cytosol)
   Genes: WP_045170658.1

Glutathione metabolism
1. Glutathione hydralase (periplasmic), EC 3.4.19, 3.4.19.13
   Reduced glutathione + H2O → Cys-Gly + L-Glutamate  (cytosol)

Butanoate metabolism
1. HCO3 equilibration reaction, EC 4.2.1.1
   CO2 + H2O ⇌ H+ + Bicarbonate  (cytosol)
   Genes: none (spontaneous)

Energy Metabolism
1. Ferredoxin NADH linked hydrogenase
   3 H+ + NADH + Ferredoxin (reduced form 4:2) → 2 H2 + NAD+ + Ferredoxin (oxidized form 4:2)  (cytosol)

Citrate cycle (TCA cycle)
1. Isocitrate dehydrogenase (NAD), EC 1.1.1.41
   Isocitrate + NAD+ ⇌ 2-Oxoglutarate + CO2 + NADH  (cytosol)
   Genes: WP_045170673.1

ICIT transport
1. Isocitrate transport inout via proton symport
   H+ [extracellular space] + Isocitrate [extracellular space] ⇌ H+ [cytosol] + Isocitrate [cytosol]

Channel-type facilitator
1. Potassium transport out via proton antiport
   Potassium [cytosol] + H+ [extracellular space] → H+ [cytosol] + Potassium [extracellular space]
   Genes: WP_045170980.1 or WP_082020011.1

Polyprenyl Metabolism
1. 2C-methyl-D-erythritol 2,4 cyclodiphosphate dehydratase
   2-C-methyl-D-erythritol 2,4-cyclodiphosphate + H+ → 1-hydroxy-2-methyl-2-(E)-butenyl 4-diphosphate + H2O  (cytosol)
   Genes: WP_052453686.1

Vitamins and Cofactor Biosynthesis
1. 2C-methyl-D-erythritol 2,4 cyclodiphosphate dehydratase
   2-C-methyl-D-erythritol 2,4-cyclodiphosphate + H+ + Ferredoxin (reduced form 4:2) → 1-hydroxy-2-methyl-2-(E)-butenyl 4-diphosphate + H2O + Ferredoxin (oxidized form 4:2)  (cytosol)
   Genes: WP_052453686.1
2. Phosphopantothenate-cysteine ligase, EC 6.3.2.5
   D-4'-Phosphopantothenate + CTP + L-Cysteine → N-((R)-4-Phosphopantothenoyl)-L-cysteine + CDP + H+ + Phosphate  (cytosol)
   Genes: WP_045171135.1

Inositol phosphate metabolism
1. Myo Inositol 1 phosphate synthase, EC 5.5.1.4
   D-Glucose 6-phosphate → 1D-myo-Inositol 1-phosphate  (cytosol)

NAD Metabolism
1. Nicotinate-mononucleotide adenylyltransferase, EC 6.3.5.1
   ATP + Deamino-NAD+ + L-Glutamine + H2O → AMP + L-Glutamate + H+ + NAD+ + Diphosphate  (cytosol)
   Genes: WP_045170614.1
2. Nicotinamide ribonucleotide phosphohydrolase, EC 3.1.3.5
   H2O + NMN → Phosphate + N Ribosylnicotinamide C11H15N2O5  (cytosol)
   Genes: WP_045170640.1

Other
1. Ammomnium proton dissociation
   H+ + Ammonia ⇌ Ammonium  (cytosol)
   Genes: none (spontaneous)

Biomass and maintenance functions
1. Nucleoside-triphosphatase (ATP), EC 3.6.4.9
   ATP + H2O → ADP + H+ + Phosphate  (cytosol)
   Genes: WP_045170713.1 or WP_045171283.1
2. ATP maintenance requirement, EC 3.6.1.15, 3.6.1.3, 3.6.1.5
   ATP + H2O → ADP + H+ + Phosphate  (cytosol)
   Genes: none (spontaneous)

Nitrite metabolism
1. NTRARz
   Nitrate + Reduced thioredoxin → H2O + Nitrite + Oxidized thioredoxin  (cytosol)
   Genes: WP_045171446.1

Amino Acid Metabolism
1. Ornithine transacetylase, EC 2.3.1.35
   N2-Acetyl-L-ornithine + L-Glutamate ⇌ N-Acetyl-L-glutamate + Ornithine  (cytosol)
   Genes: WP_045171497.1

Phenylalanine metabolism
1. Phenylacetyl-CoA oxygenase/reductase
   H2 + O2 + Phenylacetyl-CoA → 1,2-Dihydroxy-1,2-dihydrophenylacetyl-CoA  (cytosol)

Central Metabolism
1. Pyruvate,phosphate dikinase., EC 2.7.9.1
   ATP + Phosphate + Pyruvate → AMP + H+ + Phosphoenolpyruvate + Diphosphate  (cytosol)
   Genes: WP_045171069.1

Histidine metabolism
1. Phosphoribosylpyrophosphate synthetase, EC 2.7.6.1
   ATP + Alpha-D-Ribose 5-phosphate ⇌ AMP + H+ + 5-Phospho-alpha-D-ribose 1-diphosphate  (cytosol)
   Genes: WP_045170887.1

Pentose and glucuronate interconversions
1. RBK Dr, EC 2.7.1.16, 2.7.1.47
   ATP + D-Ribulose → ADP + H+ + D-Ribulose 5-phosphate  (cytosol)

Oxidoreduction of electron transfer metabolites
1. Succinyl-coA reductase (NADPH), EC 1.2.1.76
   H+ + NADPH + Succinyl-CoA ⇌ CoA + NADP+ + Succinic semialdehyde  (cytosol)

Sulfur metabolism
1. Sulfite reductase (menaquinol) periplasmic
   3 Menaquinol 8 [cytosol] + 2 H+ [periplasm] + Sulfite [periplasm] → 3 Menaquinone 8 [cytosol] + 3 H2O [periplasm] + Hydrogen sulfide [periplasm]
2. Sulfite reductase (ferredoxin dependent)
   8 H+ + Sulfite + 3 Ferredoxin (reduced form 4:2) → 3 H2O + Hydrogen sulfide + 3 Ferredoxin (oxidized form 4:2)  (cytosol)

Cofactor and Prosthetic Group Metabolism
1. Hydrogen peroxide reductase (thioredoxin), EC 1.11.1.16
   Hydrogen peroxide + Reduced thioredoxin → 2 H2O + Oxidized thioredoxin  (cytosol)
   Genes: WP_045170913.1 and WP_045171398.1

Glycine, serine, alanine, and threonine metabolism
1. Threonine aldolase, EC 4.1.2.5
   L-Threonine → Acetaldehyde + Glycine  (cytosol)
   Genes: WP_045171061.1

Aromatic Compounds Degradation, Toluene Pathway
1. Toluene monooxygenase  pWW0, EC 1.14.13, 1.14.13.
   H+ + NADH + O2 + Toluene → H2O + NAD+ + Benzyl alcohol  (cytosol)